# Metabolism of xenobiotics by cytochrome P450 - Gadus morhua (Atlantic cod)
KEGG pathway gmh00980
Organism: Gadus morhua (Atlantic cod) (Eukaryotes > Animals > Fishes > other Teleostei)
Genes are placed on KEGG's reference pathway by orthology. The organism may not use every step.
Class: Metabolism > Xenobiotics biodegradation and metabolism

## Reactions
* (1R,2S)-Naphthalene 1,2-oxide => (1R)-Hydroxy-(2R)-glutathionyl-1,2-dihydronaphthalene. (1R,2S)-Naphthalene 1,2-oxide + Glutathione <=> (1R)-Hydroxy-(2R)-glutathionyl-1,2-dihydronaphthalene (R07002, EC 2.5.1.18). Catalysed by glutathione S-transferase: gsto1 (115560017); glutathione S-transferase kappa 1: gstk1 (115554426); glutathione S-transferase P: gstp1 (115560369).
* 1,2-Dihydronaphthalene-1,2-diol => Naphthalene-1,2-diol. 1,2-Dihydronaphthalene-1,2-diol + NADP+ <=> Naphthalene-1,2-diol + NADPH + H+ (R07015, EC 1.3.1.20). Catalysed by dihydrodiol dehydrogenase / D-xylose 1-dehydrogenase (NADP): dhdh.2 (115558344).
* (1S,2R)-Naphthalene 1,2-oxide => (1R)-Glutathionyl-(2R)-hydroxy-1,2-dihydronaphthalene. (1S,2R)-Naphthalene 1,2-oxide + Glutathione <=> (1R)-Glutathionyl-(2R)-hydroxy-1,2-dihydronaphthalene (R07003, EC 2.5.1.18). Catalysed by glutathione S-transferase: gsto1; glutathione S-transferase kappa 1: gstk1; glutathione S-transferase P: gstp1.
* (1S,2R)-Naphthalene 1,2-oxide => (1S)-Hydroxy-(2S)-glutathionyl-1,2-dihydronaphthalene. (1S,2R)-Naphthalene 1,2-oxide + Glutathione <=> (1S)-Hydroxy-(2S)-glutathionyl-1,2-dihydronaphthalene (R07004, EC 2.5.1.18). Catalysed by glutathione S-transferase: gsto1; glutathione S-transferase kappa 1: gstk1; glutathione S-transferase P: gstp1.
* 1-Nitronaphthalene-7,8-oxide => 1-Nitro-7-hydroxy-8-glutathionyl-7,8-dihydronaphthalene. 1-Nitronaphthalene-7,8-oxide + Glutathione <=> 1-Nitro-7-hydroxy-8-glutathionyl-7,8-dihydronaphthalene (R07023, EC 2.5.1.18). Catalysed by glutathione S-transferase: gsto1; glutathione S-transferase kappa 1: gstk1; glutathione S-transferase P: gstp1.
* 1-Nitronaphthalene-7,8-oxide => 1-Nitro-7-glutathionyl-8-hydroxy-7,8-dihydronaphthalene. 1-Nitronaphthalene-7,8-oxide + Glutathione <=> 1-Nitro-7-glutathionyl-8-hydroxy-7,8-dihydronaphthalene (R07024, EC 2.5.1.18). Catalysed by glutathione S-transferase: gsto1; glutathione S-transferase kappa 1: gstk1; glutathione S-transferase P: gstp1.
* 1-Nitronaphthalene-5,6-oxide => 1-Nitro-5-hydroxy-6-glutathionyl-5,6-dihydronaphthalene. 1-Nitronaphthalene-5,6-oxide + Glutathione <=> 1-Nitro-5-hydroxy-6-glutathionyl-5,6-dihydronaphthalene (R07025, EC 2.5.1.18). Catalysed by glutathione S-transferase: gsto1; glutathione S-transferase kappa 1: gstk1; glutathione S-transferase P: gstp1.
* 1-Nitronaphthalene-5,6-oxide => 1-Nitro-5-glutathionyl-6-hydroxy-5,6-dihydronaphthalene. 1-Nitronaphthalene-5,6-oxide + Glutathione <=> 1-Nitro-5-glutathionyl-6-hydroxy-5,6-dihydronaphthalene (R07026, EC 2.5.1.18). Catalysed by glutathione S-transferase: gsto1; glutathione S-transferase kappa 1: gstk1; glutathione S-transferase P: gstp1.
* Bromobenzene-3,4-oxide => 3,4-Dihydro-3-hydroxy-4-S-glutathionyl bromobenzene. Bromobenzene-3,4-oxide + Glutathione <=> 3,4-Dihydro-3-hydroxy-4-S-glutathionyl bromobenzene (R07069, EC 2.5.1.18). Catalysed by glutathione S-transferase: gsto1; glutathione S-transferase kappa 1: gstk1; glutathione S-transferase P: gstp1.
* Bromobenzene-2,3-oxide => 2,3-Dihydro-2-S-glutathionyl-3-hydroxy bromobenzene. Bromobenzene-2,3-oxide + Glutathione <=> 2,3-Dihydro-2-S-glutathionyl-3-hydroxy bromobenzene (R07070, EC 2.5.1.18). Catalysed by glutathione S-transferase: gsto1; glutathione S-transferase kappa 1: gstk1; glutathione S-transferase P: gstp1.
* Benzo[a]pyrene => Benzo[a]pyrene-4,5-oxide + Benzo[a]pyrene-9,10-oxide + Benzo[a]pyrene-7,8-oxide. Benzo[a]pyrene + NADPH + Oxygen + H+ <=> Benzo[a]pyrene-9,10-oxide + NADP+ + H2O (R07079, EC 1.14.14.1). Catalysed by cytochrome P450 family 1 subfamily B1: cyp1b1 (115560135).
* Benzo[a]pyrene-7,8-dihydrodiol => 7,8-Dihydro-7-hydroxy-8-S-glutathionyl-benzo[a]pyrene. Benzo[a]pyrene-7,8-dihydrodiol + Glutathione <=> 7,8-Dihydro-7-hydroxy-8-S-glutathionyl-benzo[a]pyrene + H2O (R07084, EC 2.5.1.18). Catalysed by glutathione S-transferase: gsto1; glutathione S-transferase kappa 1: gstk1; glutathione S-transferase P: gstp1.
* Benzo[a]pyrene-7,8-dihydrodiol => Benzo[a]pyrene-7,8-dihydrodiol-9,10-oxide. Benzo[a]pyrene-7,8-dihydrodiol + NADPH + Oxygen + H+ <=> Benzo[a]pyrene-7,8-dihydrodiol-9,10-oxide + NADP+ + H2O (R07085, EC 1.14.14.1). Catalysed by cytochrome P450 family 1 subfamily B1: cyp1b1.
* 9-Hydroxybenzo[a]pyrene => 9-Hydroxybenzo[a]pyrene-4,5-oxide. 9-Hydroxybenzo[a]pyrene + NADPH + Oxygen + H+ <=> 9-Hydroxybenzo[a]pyrene-4,5-oxide + NADP+ + H2O (R07087, EC 1.14.14.1). Catalysed by cytochrome P450 family 1 subfamily B1: cyp1b1.
* Benzo[a]pyrene-4,5-oxide => 4,5-Dihydro-4-hydroxy-5-S-glutathionyl-benzo[a]pyrene. Benzo[a]pyrene-4,5-oxide + Glutathione <=> 4,5-Dihydro-4-hydroxy-5-S-glutathionyl-benzo[a]pyrene (R07083, EC 2.5.1.18). Catalysed by glutathione S-transferase: gsto1; glutathione S-transferase kappa 1: gstk1; glutathione S-transferase P: gstp1.
* Benzo[a]pyrene => Benzo[a]pyrene-4,5-oxide + Benzo[a]pyrene-9,10-oxide + Benzo[a]pyrene-7,8-oxide. Benzo[a]pyrene + NADPH + Oxygen + H+ <=> Benzo[a]pyrene-7,8-oxide + NADP+ + H2O (R07080, EC 1.14.14.1). Catalysed by cytochrome P450 family 1 subfamily B1: cyp1b1.
* Benzo[a]pyrene => Benzo[a]pyrene-4,5-oxide + Benzo[a]pyrene-9,10-oxide + Benzo[a]pyrene-7,8-oxide. Benzo[a]pyrene + NADPH + Oxygen + H+ <=> Benzo[a]pyrene-4,5-oxide + NADP+ + H2O (R07081, EC 1.14.14.1). Catalysed by cytochrome P450 family 1 subfamily B1: cyp1b1.
* 2,2-Dichloroacetaldehyde => S-(2,2-Dichloro-1-hydroxy)ethyl glutathione. 2,2-Dichloroacetaldehyde + Glutathione <=> S-(2,2-Dichloro-1-hydroxy)ethyl glutathione (R07091, EC 2.5.1.18). Catalysed by glutathione S-transferase: gsto1; glutathione S-transferase kappa 1: gstk1; glutathione S-transferase P: gstp1.
* 1,1-Dichloroethylene epoxide => 2-(S-Glutathionyl)acetyl chloride. 1,1-Dichloroethylene epoxide + Glutathione <=> 2-(S-Glutathionyl)acetyl chloride + Hydrochloric acid (R07092, EC 2.5.1.18). Catalysed by glutathione S-transferase: gsto1; glutathione S-transferase kappa 1: gstk1; glutathione S-transferase P: gstp1.
* 2-(S-Glutathionyl)acetyl chloride => 2-(S-Glutathionyl)acetyl glutathione. 2-(S-Glutathionyl)acetyl chloride + Glutathione <=> 2-(S-Glutathionyl)acetyl glutathione + Hydrochloric acid (R07094, EC 2.5.1.18). Catalysed by glutathione S-transferase: gsto1; glutathione S-transferase kappa 1: gstk1; glutathione S-transferase P: gstp1.
* Chloroacetyl chloride => S-(2-Chloroacetyl)glutathione. Chloroacetyl chloride + Glutathione <=> S-(2-Chloroacetyl)glutathione + Hydrochloric acid (R07093, EC 2.5.1.18). Catalysed by glutathione S-transferase: gsto1; glutathione S-transferase kappa 1: gstk1; glutathione S-transferase P: gstp1.
* Chloral hydrate => Trichloroethanol. Chloral hydrate + NADH + H+ <=> Trichloroethanol + NAD+ + H2O (R07105, EC 1.1.1.1). Catalysed by S-(hydroxymethyl)glutathione dehydrogenase / alcohol dehydrogenase: 115543781.
* Trichloroethanol <=> Trichloroethanol glucuronide. Trichloroethanol + UDP-glucuronate <=> Trichloroethanol glucuronide + UDP (R07106, EC 2.4.1.17). Catalysed by glucuronosyltransferase: 115532929, 115546812, 115546859, 115546860, 115546861.
* Trichloroethene => S-(1,2-Dichlorovinyl)glutathione. Trichloroethene + Glutathione <=> S-(1,2-Dichlorovinyl)glutathione + Hydrochloric acid (R07100, EC 2.5.1.18). Catalysed by glutathione S-transferase: gsto1; glutathione S-transferase kappa 1: gstk1; glutathione S-transferase P: gstp1.
* 2-Bromoacetaldehyde => S-(Formylmethyl)glutathione. 2-Bromoacetaldehyde + Glutathione <=> S-(Formylmethyl)glutathione + Hydrobromic acid (R07116, EC 2.5.1.18). Catalysed by glutathione S-transferase: gsto1; glutathione S-transferase kappa 1: gstk1; glutathione S-transferase P: gstp1.
* 1,2-Dibromoethane => Glutathione episulfonium ion. 1,2-Dibromoethane + Glutathione + H+ <=> Glutathione episulfonium ion + 2 Hydrobromic acid (R07113, EC 2.5.1.18). Catalysed by glutathione S-transferase: gsto1; glutathione S-transferase kappa 1: gstk1; glutathione S-transferase P: gstp1.
* Aflatoxin B1-exo-8,9-epoxide => Aflatoxin B1exo-8,9-epoxide-GSH. Aflatoxin B1-exo-8,9-epoxide + Glutathione <=> Aflatoxin B1exo-8,9-epoxide-GSH (R09409, EC 2.5.1.18). Catalysed by glutathione S-transferase: gsto1; glutathione S-transferase kappa 1: gstk1; glutathione S-transferase P: gstp1.
* Aflatoxin B1 dialdehyde <=> 1,2,3,4-Tetrahydro-alpha,7-dihydroxy-beta-(hydroxymethyl)-9-methoxy-3,4-dioxocyclopenta[c][1]benzopyran-6-propanal (R09412). Catalysed by aflatoxin B1 aldehyde reductase: akr7a3 (115557757).
* 1,2,3,4-Tetrahydro-alpha,7-dihydroxy-beta-(hydroxymethyl)-9-methoxy-3,4-dioxocyclopenta[c][1]benzopyran-6-propanal <=> 6-[2,3-Dihydroxy-1-(hydroxymethyl)propyl]-1,2-dihydro-7-hydroxy-9-methoxy-cyclopenta[c][1]benzopyran-3,4-dione (R09414). Catalysed by aflatoxin B1 aldehyde reductase: akr7a3.
* Aflatoxin B1 dialdehyde <=> alpha-(1,2-Dihydroxyethyl)-1,2,3,4-tetrahydro-7-hydroxy-9-methoxy-3,4-dioxocyclopenta[c][1]benzopyran-6-acetaldehyde (R09413). Catalysed by aflatoxin B1 aldehyde reductase: akr7a3.
* alpha-(1,2-Dihydroxyethyl)-1,2,3,4-tetrahydro-7-hydroxy-9-methoxy-3,4-dioxocyclopenta[c][1]benzopyran-6-acetaldehyde <=> 6-[2,3-Dihydroxy-1-(hydroxymethyl)propyl]-1,2-dihydro-7-hydroxy-9-methoxy-cyclopenta[c][1]benzopyran-3,4-dione (R09415). Catalysed by aflatoxin B1 aldehyde reductase: akr7a3.
* 7,12-Dimethylbenz[a]anthracene => 1a,11b-Dihydro-4,9-dimethylbenz[a]anthra[3,4-b]oxirene. 7,12-Dimethylbenz[a]anthracene + Oxygen + NADPH + H+ <=> 1a,11b-Dihydro-4,9-dimethylbenz[a]anthra[3,4-b]oxirene + H2O + NADP+ (R09416, EC 1.14.14.1). Catalysed by cytochrome P450 family 1 subfamily B1: cyp1b1.
* trans-3,4-Dihydro-3,4-dihydroxy-7,12-dimethylbenz[a]anthracene => (1aalpha,2beta,3alpha,11calpha)-1a,2,3,11c-Tetrahydro-6,11-dimethylbenzo[6,7]phenanthro[3,4-b]oxirene-2,3-diol. trans-3,4-Dihydro-3,4-dihydroxy-7,12-dimethylbenz[a]anthracene + Oxygen + NADPH + H+ <=> (1aalpha,2beta,3alpha,11calpha)-1a,2,3,11c-Tetrahydro-6,11-dimethylbenzo[6,7]phenanthro[3,4-b]oxirene-2,3-diol + H2O + NADP+ (R09418, EC 1.14.14.1). Catalysed by cytochrome P450 family 1 subfamily B1: cyp1b1.
* 4-(N-Nitrosomethylamino)-1-(3-pyridyl)-1-butanone => 4-(Methylnitrosamino)-1-(3-pyridyl)-1-butanol. 4-(N-Nitrosomethylamino)-1-(3-pyridyl)-1-butanone + NADPH + H+ <=> 4-(Methylnitrosamino)-1-(3-pyridyl)-1-butanol + NADP+ (R09420, EC 1.1.1.146, 1.1.1.184). Catalysed by carbonyl reductase 1: cbr1 (115559937); corticosteroid 11-beta-dehydrogenase isozyme 1: hsd11b1la (115556278).
* Links 4-(Methylnitrosamino)-1-(3-pyridyl)-1-butanol and 4-(Methylnitrosamino)-1-(3-pyridyl)-1-butanol glucuronide. 4-(Methylnitrosamino)-1-(3-pyridyl)-1-butanol + UDP-glucuronate <=> 4-(Methylnitrosamino)-1-(3-pyridyl)-1-butanol glucuronide + UDP (R09426, EC 2.4.1.17). Catalysed by glucuronosyltransferase: 115532929, 115546812, 115546859, 115546860, 115546861.
* Links 4-(Methylnitrosamino)-1-(3-pyridyl)-1-butanol and NNAL-N-glucuronide. 4-(Methylnitrosamino)-1-(3-pyridyl)-1-butanol + UDP-glucuronate <=> NNAL-N-glucuronide + UDP (R09427, EC 2.4.1.17). Catalysed by glucuronosyltransferase: 115532929, 115546812, 115546859, 115546860, 115546861.
* 7,12-Dimethylbenz[a]anthracene => 7,12-Dimethylbenz[a]anthracene 5,6-oxide. 7,12-Dimethylbenz[a]anthracene + Oxygen + NADPH + H+ <=> 7,12-Dimethylbenz[a]anthracene 5,6-oxide + H2O + NADP+ (R09442, EC 1.14.14.1). Catalysed by cytochrome P450 family 1 subfamily B1: cyp1b1.
